One subsystem of Path2Models BMID000000141635, a genome-scale metabolic model of Strongylocentrotus purpuratus: 8 reactions and 10 genes.
The model assigns no subsystems; reactions are grouped by the KEGG pathway of their KEGG reaction, so a group may be only a fragment of its pathway. Arrows are two-way because the pipeline did not curate directions.

reaction | equation | compartment | EC | gene rule | PMID
UDPgalactose:procollagen-5-hydroxy-L-lysine D-galactosyltransferase | H(+) + UDP + procollagen 5-(D-galactosyloxy)-L-lysine <-> UDP-alpha-D-galactose + a [procollagen]-5-hydroxy-L-lysine | intracellular | 2.4.1.50 | LOC577713 | -
UDP-D-GlcNAc:O-L-fucosylpeptide 3-beta-N-acetyl-D-glucosaminyltransferase | UDP + MNXM9275 <-> UDP-N-acetyl-alpha-D-glucosamine(2-) + MNXM7901 | intracellular | 2.4.1.222 | LOC578181 | -
MNXR61099_i | UDP-D-glucose(2-) + MNXM7901 <-> MNXM13367 + UDP | intracellular | 2.4.1.- | b3glct | -
GDP-beta-L-fucose:polypeptide O-alpha-L-fucosyltransferase | GDP-beta-L-fucose(2-) + Protein serine <-> GDP(2-) + MNXM7901 | intracellular | 2.4.1.221 | pofut2 or LOC585387 | -
MNXR61094_i | UDP-N-acetyl-alpha-D-glucosamine(2-) + Protein serine <-> MNXM13377 + UDP | intracellular | 2.4.1.- | ogt | -
MNXR61098_i | UDP + MNXM9307 <-> UDP-D-glucose(2-) + Protein serine | intracellular | 2.4.1.- | poglut1 | -
MNXR48822_i | Dolichyl phosphate D-mannose + Protein serine <-> MNXM7893 + Dolichyl phosphate | intracellular | 2.4.1.109 | pomt2 or pomt1 | -
MNXR61084_i | UDP-alpha-D-xylose + MNXM9307 <-> MNXM13349 + UDP | intracellular | 2.4.2.- | LOC584932 | -

Genes: LOC577713, b3glct, LOC578181, pofut2, LOC585387, poglut1, LOC584932, ogt, pomt2, pomt1

Subsystem: Other types of O-glycan biosynthesis